Organism: Schrenkiella parvula
Source: MapMan bin assignment (PLAZA 5.0)

Genes assigned to this bin (2):
- Sp1g37630
- Sp7g25030

MapMan bin: Cytoskeleton organisation > microtubular network > microtubule dynamics > microtubule growth pause state regulator (SPR2)
Identifier: 20.1.5.3
Parent bin: Cytoskeleton organisation > microtubular network > microtubule dynamics
